Purine metabolism - Mumia sp. ZJ1417
KEGG pathway muz00230
Organism: Mumia sp. ZJ1417 (Prokaryotes > Bacteria > Actinomycetota > Mumia)
Derived from the reference map by orthology, which does not show that the pathway is active here.
Class: Metabolism > Nucleotide metabolism

## De novo purine biosynthesis, PRPP + glutamine => IMP (module M00048, complete in this genome)
Step 1: 5-Phospho-alpha-D-ribose 1-diphosphate + L-Glutamine => 5-Phosphoribosylamine. 5-Phosphoribosylamine + Diphosphate + L-Glutamate <=> L-Glutamine + 5-Phospho-alpha-D-ribose 1-diphosphate + H2O (R01072, EC 2.4.2.14). Catalysed by amidophosphoribosyltransferase: H4N58_02150.
Step 2: 5-Phosphoribosylamine => 5'-Phosphoribosylglycinamide. ATP + 5-Phosphoribosylamine + Glycine <=> ADP + Orthophosphate + 5'-Phosphoribosylglycinamide (R04144, EC 6.3.4.13). Catalysed by phosphoribosylamine---glycine ligase: purD (H4N58_18160).
Step 3: 5'-Phosphoribosylglycinamide => 5'-Phosphoribosyl-N-formylglycinamide. 10-Formyltetrahydrofolate + 5'-Phosphoribosylglycinamide <=> Tetrahydrofolate + 5'-Phosphoribosyl-N-formylglycinamide (R04325, EC 2.1.2.2). Catalysed by phosphoribosylglycinamide formyltransferase 1: H4N58_16040.
Step 4: 5'-Phosphoribosyl-N-formylglycinamide => 2-(Formamido)-N1-(5'-phosphoribosyl)acetamidine. ATP + 5'-Phosphoribosyl-N-formylglycinamide + L-Glutamine + H2O <=> ADP + Orthophosphate + 2-(Formamido)-N1-(5'-phosphoribosyl)acetamidine + L-Glutamate (R04463, EC 6.3.5.3). Catalysed by phosphoribosylformylglycinamidine synthase subunit PurS: purS (H4N58_18085); phosphoribosylformylglycinamidine synthase subunit PurQ / glutaminase: purQ (H4N58_18080); phosphoribosylformylglycinamidine synthase subunit PurL: purL (H4N58_18020).
Step 5: 2-(Formamido)-N1-(5'-phosphoribosyl)acetamidine => Aminoimidazole ribotide. ATP + 2-(Formamido)-N1-(5'-phosphoribosyl)acetamidine <=> ADP + Orthophosphate + Aminoimidazole ribotide (R04208, EC 6.3.3.1). Catalysed by phosphoribosylformylglycinamidine cyclo-ligase: H4N58_02155.
Step 6: Aminoimidazole ribotide => 5-Carboxyamino-1-(5-phospho-D-ribosyl)imidazole. ATP + Aminoimidazole ribotide + HCO3- <=> ADP + Orthophosphate + 5-Carboxyamino-1-(5-phospho-D-ribosyl)imidazole (R07404, EC 6.3.4.18). Catalysed by 5-(carboxyamino)imidazole ribonucleotide synthase: H4N58_15615.
Step 7: 5-Carboxyamino-1-(5-phospho-D-ribosyl)imidazole <=> 1-(5-Phospho-D-ribosyl)-5-amino-4-imidazolecarboxylate (R07405, EC 5.4.99.18). Catalysed by 5-(carboxyamino)imidazole ribonucleotide mutase: purE (H4N58_15610).
Step 8: 1-(5-Phospho-D-ribosyl)-5-amino-4-imidazolecarboxylate <=> 1-(5'-Phosphoribosyl)-5-amino-4-(N-succinocarboxamide)-imidazole. ATP + 1-(5-Phospho-D-ribosyl)-5-amino-4-imidazolecarboxylate + L-Aspartate <=> ADP + Orthophosphate + 1-(5'-Phosphoribosyl)-5-amino-4-(N-succinocarboxamide)-imidazole (R04591, EC 6.3.2.6). Catalysed by phosphoribosylaminoimidazole-succinocarboxamide synthase: H4N58_18095.
Step 9: 1-(5'-Phosphoribosyl)-5-amino-4-(N-succinocarboxamide)-imidazole <=> 1-(5'-Phosphoribosyl)-5-amino-4-imidazolecarboxamide. 1-(5'-Phosphoribosyl)-5-amino-4-(N-succinocarboxamide)-imidazole <=> Fumarate + 1-(5'-Phosphoribosyl)-5-amino-4-imidazolecarboxamide (R04559, EC 4.3.2.2). Catalysed by adenylosuccinate lyase: H4N58_18135.
Step 10: 1-(5'-Phosphoribosyl)-5-amino-4-imidazolecarboxamide => 1-(5'-Phosphoribosyl)-5-formamido-4-imidazolecarboxamide. 10-Formyltetrahydrofolate + 1-(5'-Phosphoribosyl)-5-amino-4-imidazolecarboxamide <=> Tetrahydrofolate + 1-(5'-Phosphoribosyl)-5-formamido-4-imidazolecarboxamide (R04560, EC 2.1.2.3). Catalysed by phosphoribosylaminoimidazolecarboxamide formyltransferase / IMP cyclohydrolase: purH (H4N58_16035).
Step 11: 1-(5'-Phosphoribosyl)-5-formamido-4-imidazolecarboxamide <=> IMP. IMP + H2O <=> 1-(5'-Phosphoribosyl)-5-formamido-4-imidazolecarboxamide (R01127, EC 3.5.4.10). Catalysed by phosphoribosylaminoimidazolecarboxamide formyltransferase / IMP cyclohydrolase: purH.

## Guanine ribonucleotide biosynthesis, IMP => GDP,GTP (module M00050, complete in this genome)
Step 1: IMP => Xanthosine 5'-phosphate. IMP + NAD+ + H2O <=> Xanthosine 5'-phosphate + NADH + H+ (R01130, EC 1.1.1.205). Catalysed by IMP dehydrogenase: H4N58_16245, guaB (H4N58_16250).
Step 2: Xanthosine 5'-phosphate => GMP. ATP + Xanthosine 5'-phosphate + Ammonia <=> AMP + Diphosphate + GMP (R01230, EC 6.3.5.2). Catalysed by GMP synthase (glutamine-hydrolysing): H4N58_04310, guaA (H4N58_16195). Alternatively: ATP + Xanthosine 5'-phosphate + L-Glutamine + H2O <=> AMP + Diphosphate + GMP + L-Glutamate (R01231, EC 6.3.5.2). Catalysed by GMP synthase (glutamine-hydrolysing): H4N58_04310, guaA.
Step 3: GMP <=> GDP. ATP + GMP <=> ADP + GDP (R00332, EC 2.7.4.8). Catalysed by guanylate kinase: gmk (H4N58_09130).
Step 4: GDP <=> GTP. ATP + GDP <=> ADP + GTP (R00330, EC 2.7.4.6). Catalysed by nucleoside-diphosphate kinase: ndk (H4N58_06275).

## Adenine ribonucleotide biosynthesis, IMP => ADP,ATP (module M00049, complete in this genome)
Step 1: IMP => N6-(1,2-Dicarboxyethyl)-AMP. GTP + IMP + L-Aspartate <=> GDP + Orthophosphate + N6-(1,2-Dicarboxyethyl)-AMP (R01135, EC 6.3.4.4). Catalysed by adenylosuccinate synthase: H4N58_18175.
Step 2: N6-(1,2-Dicarboxyethyl)-AMP => AMP. N6-(1,2-Dicarboxyethyl)-AMP <=> Fumarate + AMP (R01083, EC 4.3.2.2). Catalysed by adenylosuccinate lyase: H4N58_18135.
Step 3: AMP <=> ADP. ATP + AMP <=> 2 ADP (R00127, EC 2.7.4.3). Catalysed by adenylate kinase: H4N58_16475.
Step 4: ADP <=> ATP. ATP + NDP <=> ADP + Nucleoside triphosphate (R00331, EC 2.7.4.6). Catalysed by nucleoside-diphosphate kinase: ndk.

## Deoxyribonucleotide biosynthesis, ADP/GDP/CDP/UDP => dATP/dGTP/dCTP/dUTP (module M00053, partly present)
Step 1: ADP => dADP. dADP + Thioredoxin disulfide + H2O <=> Thioredoxin + ADP (R02017, EC 1.17.4.1). Catalysed by ribonucleoside-diphosphate reductase alpha chain: H4N58_11835.
Step 2: dADP <=> dATP. ATP + dADP <=> ADP + dATP (R01137, EC 2.7.4.6). Catalysed by nucleoside-diphosphate kinase: ndk.
Step 3: New starting compound: GDP => dGDP. dGDP + Thioredoxin disulfide + H2O <=> GDP + Thioredoxin (R02019, EC 1.17.4.1). Catalysed by ribonucleoside-diphosphate reductase alpha chain: H4N58_11835.
Step 4: dGDP <=> dGTP. ATP + dGDP <=> ADP + dGTP (R01857, EC 2.7.4.6). Catalysed by nucleoside-diphosphate kinase: ndk.
Step 5: New starting compound: CDP => dCDP. dCDP + Thioredoxin disulfide + H2O <=> Thioredoxin + CDP (R02024, EC 1.17.4.1). Catalysed by ribonucleoside-diphosphate reductase alpha chain: H4N58_11835.
Step 6: dCDP => dCTP. ATP + dCDP <=> ADP + dCTP (R02326, EC 2.7.4.6). Catalysed by nucleoside-diphosphate kinase: ndk.
Step 7: New starting compound: UDP => dUDP. dUDP + Thioredoxin disulfide + H2O <=> Thioredoxin + UDP (R02018, EC 1.17.4.1). Catalysed by ribonucleoside-diphosphate reductase alpha chain: H4N58_11835.
Step 8: dUDP => dUTP. ATP + dUDP <=> ADP + dUTP (R02331, EC 2.7.4.6). Catalysed by nucleoside-diphosphate kinase: ndk.

## Purine degradation, xanthine => urea (module M00546, partly present)
Step 1: Xanthine => Urate. Reaction R02103 or R02107. No gene is listed for this step.
Step 2: Urate => 5-Hydroxyisourate. Urate + Oxygen + H2O <=> 5-Hydroxyisourate + Hydrogen peroxide (R02106, EC 1.7.3.3). Catalysed by urate oxidase: pucL (H4N58_17085).
Step 3: 5-Hydroxyisourate => 5-Hydroxy-2-oxo-4-ureido-2,5-dihydro-1H-imidazole-5-carboxylate. 5-Hydroxyisourate + H2O <=> 5-Hydroxy-2-oxo-4-ureido-2,5-dihydro-1H-imidazole-5-carboxylate (R06601, EC 3.5.2.17). Catalysed by 5-hydroxyisourate hydrolase: uraH (H4N58_17080).
Step 4: 5-Hydroxy-2-oxo-4-ureido-2,5-dihydro-1H-imidazole-5-carboxylate => (S)-Allantoin. 5-Hydroxy-2-oxo-4-ureido-2,5-dihydro-1H-imidazole-5-carboxylate <=> (S)-Allantoin + CO2 (R06604, EC 4.1.1.97). Catalysed by 2-oxo-4-hydroxy-4-carboxy-5-ureidoimidazoline decarboxylase: uraD (H4N58_17075).
Step 5: (S)-Allantoin <=> Allantoate. (S)-Allantoin + H2O <=> Allantoate (R02425, EC 3.5.2.5). Catalysed by allantoinase: allB (H4N58_17090), H4N58_19340.
Step 6: Allantoate <=> Urea. Reaction R02422. No gene is listed for this step.

## Adenine ribonucleotide degradation, AMP => Urate (module M00958, partly present)
Step 1: AMP => IMP. Reaction R00181. No gene is listed for this step.
Step 2: IMP => Inosine. IMP + H2O <=> Inosine + Orthophosphate (R01126, EC 3.1.3.5). Catalysed by 5'-nucleotidase: H4N58_00310, H4N58_00315; 5'-nucleotidase: H4N58_03865.
Step 3: From the substrate of step 1: AMP => Adenosine. AMP + H2O <=> Adenosine + Orthophosphate (R00183, EC 3.1.3.5). Catalysed by 5'-nucleotidase: H4N58_00310, H4N58_00315; 5'-nucleotidase: H4N58_03865.
Step 4: Adenosine => Inosine. Adenosine + H2O <=> Inosine + Ammonia (R01560, EC 3.5.4.4). Catalysed by adenosine deaminase: H4N58_15855, H4N58_16760; purine-nucleoside/S-methyl-5'-thioadenosine phosphorylase / adenosine deaminase: pgeF (H4N58_07895).
Step 5: Inosine <=> Hypoxanthine. Inosine + Orthophosphate <=> Hypoxanthine + alpha-D-Ribose 1-phosphate (R01863, EC 2.4.2.1). Catalysed by purine-nucleoside phosphorylase: H4N58_00345, H4N58_15780; purine-nucleoside/S-methyl-5'-thioadenosine phosphorylase / adenosine deaminase: pgeF.
Step 6: Hypoxanthine => Xanthine. Reaction R01768 or R01769. No gene is listed for this step.
Step 7: Xanthine => Urate. Reaction R02103 or R02107. No gene is listed for this step.

## Guanine ribonucleotide degradation, GMP => Urate (module M00959, partly present)
Step 1: GMP => Guanosine. GMP + H2O <=> Guanosine + Orthophosphate (R01227, EC 3.1.3.5). Catalysed by 5'-nucleotidase: H4N58_00310, H4N58_00315; 5'-nucleotidase: H4N58_03865.
Step 2: Guanosine <=> Guanine. Guanosine + Orthophosphate <=> Guanine + alpha-D-Ribose 1-phosphate (R02147, EC 2.4.2.1). Catalysed by purine-nucleoside phosphorylase: H4N58_00345, H4N58_15780; purine-nucleoside/S-methyl-5'-thioadenosine phosphorylase / adenosine deaminase: pgeF.
Step 3: Guanine => Xanthine. Guanine + H2O <=> Xanthine + Ammonia (R01676, EC 3.5.4.3). Catalysed by guanine deaminase: H4N58_16590.
Step 4: Xanthine => Urate. Reaction R02103 or R02107. No gene is listed for this step.

## Further reactions
* D-Ribose 5-phosphate => 5-Phospho-alpha-D-ribose 1-diphosphate. ATP + D-Ribose 5-phosphate <=> AMP + 5-Phospho-alpha-D-ribose 1-diphosphate (R01049, EC 2.7.6.1). Catalysed by ribose-phosphate pyrophosphokinase: H4N58_04100.
* 1-(5'-Phosphoribosyl)-5-amino-4-imidazolecarboxamide <=> 5-Amino-4-imidazolecarboxyamide. 1-(5'-Phosphoribosyl)-5-amino-4-imidazolecarboxamide + Diphosphate <=> 5-Amino-4-imidazolecarboxyamide + 5-Phospho-alpha-D-ribose 1-diphosphate (R04378, EC 2.4.2.7). Catalysed by adenine phosphoribosyltransferase: H4N58_08945.
* Hypoxanthine => IMP. IMP + Diphosphate <=> Hypoxanthine + 5-Phospho-alpha-D-ribose 1-diphosphate (R01132, EC 2.4.2.8). Catalysed by hypoxanthine phosphoribosyltransferase: hpt (H4N58_17715).
* Adenine <=> Deoxyadenosine. Deoxyadenosine + Orthophosphate <=> Adenine + 2-Deoxy-D-ribose 1-phosphate (R02557, EC 2.4.2.1). Catalysed by purine-nucleoside phosphorylase: H4N58_00345, H4N58_15780.
* dAMP <=> dADP. ATP + dAMP <=> ADP + dADP (R01547, EC 2.7.4.3). Catalysed by adenylate kinase: H4N58_16475.
* dAMP <=> Deoxyadenosine. dAMP + H2O <=> Deoxyadenosine + Orthophosphate (R02088, EC 3.1.3.5). Catalysed by 5'-nucleotidase: H4N58_00310, H4N58_00315; 5'-nucleotidase: H4N58_03865.
* Deoxyadenosine => Deoxyinosine. Deoxyadenosine + H2O <=> Deoxyinosine + Ammonia (R02556, EC 3.5.4.4). Catalysed by adenosine deaminase: H4N58_15855, H4N58_16760.
* Deoxyinosine <=> Hypoxanthine. Deoxyinosine + Orthophosphate <=> Hypoxanthine + 2-Deoxy-D-ribose 1-phosphate (R02748, EC 2.4.2.1). Catalysed by purine-nucleoside phosphorylase: H4N58_00345, H4N58_15780.
* AMP <=> Adenine. AMP + Diphosphate <=> Adenine + 5-Phospho-alpha-D-ribose 1-diphosphate (R00190, EC 2.4.2.7). Catalysed by adenine phosphoribosyltransferase: H4N58_08945.
* Adenosine <=> AMP. ATP + Adenosine <=> ADP + AMP (R00185, EC 2.7.1.20). Catalysed by adenosine kinase: H4N58_07525.
* Adenosine <=> Adenine. Adenosine + Orthophosphate <=> Adenine + alpha-D-Ribose 1-phosphate (R01561, EC 2.4.2.1). Catalysed by purine-nucleoside phosphorylase: H4N58_00345, H4N58_15780; purine-nucleoside/S-methyl-5'-thioadenosine phosphorylase / adenosine deaminase: pgeF.
* Xanthine => Xanthosine 5'-phosphate. Xanthosine 5'-phosphate + Diphosphate <=> Xanthine + 5-Phospho-alpha-D-ribose 1-diphosphate (R02142, EC 2.4.2.8). Catalysed by hypoxanthine phosphoribosyltransferase: hpt.
* Xanthosine 5'-phosphate => Xanthosine. Xanthosine 5'-phosphate + H2O <=> Xanthosine + Orthophosphate (R02719, EC 3.1.3.5). Catalysed by 5'-nucleotidase: H4N58_00310, H4N58_00315; 5'-nucleotidase: H4N58_03865.
* Xanthosine <=> Xanthine. Xanthosine + Orthophosphate <=> Xanthine + alpha-D-Ribose 1-phosphate (R02297, EC 2.4.2.1). Catalysed by purine-nucleoside phosphorylase: H4N58_00345, H4N58_15780.
* Allantoate => (S)-Ureidoglycine. Allantoate + H2O <=> (S)-Ureidoglycine + Ammonia + CO2 (R02423, EC 3.5.3.9). Catalysed by allantoate deiminase: H4N58_17060.
* Urea => HCO3- + Ammonia. Urea + 2 H2O <=> HCO3- + 2 Ammonia (R13420, EC 3.5.1.5). Catalysed by urease subunit alpha: ureC (H4N58_18375); urease subunit beta: ureB (H4N58_18380); urease subunit gamma: ureA (H4N58_18390).
* Carbamoyl phosphate => HCO3- + Ammonia. ATP + Ammonia + HCO3- <=> ADP + Carbamoyl phosphate + H2O (R00150, EC 2.7.2.2). Catalysed by carbamate kinase: H4N58_05175.
* (S)-Ureidoglycine => Glycine + Oxalureate. (S)-Ureidoglycine + Glyoxylate <=> Glycine + Oxalureate (R10908, EC 2.6.1.112). Catalysed by (S)-ureidoglycine---glyoxylate transaminase: H4N58_17055.
* ADP => P1,P4-Bis(5'-adenosyl)tetraphosphate. ADP + ATP <=> Orthophosphate + P1,P4-Bis(5'-adenosyl)tetraphosphate (R00126, EC 2.7.7.53). Catalysed by ATP adenylyltransferase: H4N58_08860.
* ATP => 3',5'-Cyclic AMP. ATP <=> 3',5'-Cyclic AMP + Diphosphate (R00089, EC 4.6.1.1). Catalysed by adenylate cyclase: H4N58_08355, H4N58_15625.
* 3',5'-Cyclic AMP => AMP. 3',5'-Cyclic AMP + H2O <=> AMP (R00191, EC 3.1.4.53). Catalysed by 3',5'-cyclic-AMP phosphodiesterase: H4N58_03495.
* GMP => IMP. IMP + Ammonia + NADP+ <=> GMP + NADPH + H+ (R01134, EC 1.7.1.7). Catalysed by GMP reductase: H4N58_01630.
* Guanine => GMP. GMP + Diphosphate <=> Guanine + 5-Phospho-alpha-D-ribose 1-diphosphate (R01229, EC 2.4.2.8). Catalysed by hypoxanthine phosphoribosyltransferase: hpt.
* dGTP => dGMP. dGTP + H2O <=> dGMP + Diphosphate (R01855, EC 3.6.1.-). Catalysed by XTP/dITP diphosphohydrolase: rdgB (H4N58_14965).
* dGMP <=> Deoxyguanosine. dGMP + H2O <=> Deoxyguanosine + Orthophosphate (R01968, EC 3.1.3.5). Catalysed by 5'-nucleotidase: H4N58_00310, H4N58_00315; 5'-nucleotidase: H4N58_03865.
* dGMP <=> dGDP. ATP + dGMP <=> ADP + dGDP (R02090, EC 2.7.4.8). Catalysed by guanylate kinase: gmk.
* N6-Succino-2-amino-2'-deoxyadenylate => dZMP. N6-Succino-2-amino-2'-deoxyadenylate <=> dZMP + Fumarate (R12851, EC 4.3.2.2). Catalysed by adenylosuccinate lyase: H4N58_18135.
* dZMP => dZDP. dZMP + ATP <=> dZDP + ADP (R12852, EC 2.7.4.8). Catalysed by guanylate kinase: gmk.
* dZDP => dZTP. dZDP + ATP <=> dZTP + ADP (R12853, EC 2.7.4.6). Catalysed by nucleoside-diphosphate kinase: ndk.
* Deoxyguanosine <=> Guanine. Deoxyguanosine + Orthophosphate <=> Guanine + 2-Deoxy-D-ribose 1-phosphate (R01969, EC 2.4.2.1). Catalysed by purine-nucleoside phosphorylase: H4N58_00345, H4N58_15780.
* dGTP => Deoxyguanosine. dGTP + H2O <=> Deoxyguanosine + Triphosphate (R01856, EC 3.1.5.1). Catalysed by dGTPase: H4N58_07065.
* GTP => Guanosine 3'-diphosphate 5'-triphosphate. ATP + GTP <=> AMP + Guanosine 3'-diphosphate 5'-triphosphate (R00429, EC 2.7.6.5). Catalysed by GTP diphosphokinase / guanosine-3',5'-bis(diphosphate) 3'-diphosphatase: H4N58_08950.
* Guanosine 3'-diphosphate 5'-triphosphate <=> Guanosine 3',5'-bis(diphosphate). Guanosine 3'-diphosphate 5'-triphosphate + H2O <=> Guanosine 3',5'-bis(diphosphate) + Orthophosphate (R03409, EC 3.6.1.11, 3.6.1.40). Catalysed by exopolyphosphatase / guanosine-5'-triphosphate,3'-diphosphate pyrophosphatase: H4N58_04250, H4N58_17420.
* Guanosine 3',5'-bis(diphosphate) <=> GDP. Guanosine 3',5'-bis(diphosphate) + H2O <=> GDP + Diphosphate (R00336, EC 3.1.7.2). Catalysed by GTP diphosphokinase / guanosine-3',5'-bis(diphosphate) 3'-diphosphatase: H4N58_08950.
* GTP => 3',5'-Cyclic GMP. GTP <=> 3',5'-Cyclic GMP + Diphosphate (R00434, EC 4.6.1.1). Catalysed by adenylate cyclase: H4N58_08355, H4N58_15625.
* IDP <=> ITP. ATP + IDP <=> ADP + ITP (R00722, EC 2.7.4.6). Catalysed by nucleoside-diphosphate kinase: ndk.
* ITP => IMP. ITP + H2O <=> IMP + Diphosphate (R00720, EC 3.6.1.66). Catalysed by XTP/dITP diphosphohydrolase: rdgB.
* alpha-D-Ribose 1-phosphate <=> D-Ribose 5-phosphate (R01057, EC 5.4.2.2). Catalysed by phosphoglucomutase: H4N58_17750.
* XTP => Xanthosine 5'-phosphate. XTP + H2O <=> Xanthosine 5'-phosphate + Diphosphate (R02720, EC 3.6.1.66). Catalysed by XTP/dITP diphosphohydrolase: rdgB.
* dIDP <=> dITP. ATP + dIDP <=> ADP + dITP (R03530, EC 2.7.4.6). Catalysed by nucleoside-diphosphate kinase: ndk.
* dITP => 2'-Deoxyinosine 5'-phosphate. dITP + H2O <=> 2'-Deoxyinosine 5'-phosphate + Diphosphate (R03531, EC 3.6.1.66). Catalysed by XTP/dITP diphosphohydrolase: rdgB.
* 2',3'-Cyclic AMP => 3'-AMP. 2',3'-Cyclic AMP + H2O <=> 3'-AMP (R03537, EC 3.1.4.16). Catalysed by 2',3'-cyclic-nucleotide 2'-phosphodiesterase / 3'-nucleotidase: H4N58_05295, H4N58_17735.
* 3'-AMP => Adenosine. 3'-AMP + H2O <=> Adenosine + Orthophosphate (R01562, EC 3.1.3.6). Catalysed by 2',3'-cyclic-nucleotide 2'-phosphodiesterase / 3'-nucleotidase: H4N58_05295, H4N58_17735.
* 2',3'-Cyclic GMP => Guanosine 3'-phosphate. 2',3'-Cyclic GMP + H2O <=> Guanosine 3'-phosphate (R05135, EC 3.1.4.16). Catalysed by 2',3'-cyclic-nucleotide 2'-phosphodiesterase / 3'-nucleotidase: H4N58_05295, H4N58_17735.
* Guanosine 3'-phosphate => Guanosine. Guanosine 3'-phosphate + H2O <=> Guanosine + Orthophosphate (R02148, EC 3.1.3.6). Catalysed by 2',3'-cyclic-nucleotide 2'-phosphodiesterase / 3'-nucleotidase: H4N58_05295, H4N58_17735.
* Sulfate => Adenylyl sulfate. ATP + Sulfate <=> Diphosphate + Adenylyl sulfate (R00529, EC 2.7.7.4). Catalysed by sulfate adenylyltransferase subunit 1: H4N58_02720; sulfate adenylyltransferase subunit 2: cysD (H4N58_02725); sulfate adenylyltransferase: cysC (H4N58_02740).
* Adenylyl sulfate => P1,P4-Bis(5'-adenosyl)tetraphosphate. Adenylyl sulfate + ATP <=> Sulfate + P1,P4-Bis(5'-adenosyl)tetraphosphate (R01618, EC 2.7.7.53). Catalysed by ATP adenylyltransferase: H4N58_08860.

## Modules complete in this genome
* De novo purine biosynthesis, PRPP + glutamine => IMP (M00048)
* Adenine ribonucleotide biosynthesis, IMP => ADP,ATP (M00049)
* Guanine ribonucleotide biosynthesis, IMP => GDP,GTP (M00050)
* PRPP biosynthesis, ribose-5P => PRPP (M00005)
